Macroautophagy

Organism: Mus musculus
Source: Reactome R-MMU-1632852; GO: macroautophagy (GO:0016236)

Inferred computationally, by protein orthology, from the curated human pathway; names of forms and residue numbers follow that pathway's proteins.

PMID: 20418806, 19898463, 24296784, 25568151, 18704115, 19270693, 20959619, 18725538, 20010695, 20059746, 24070468, 19270696, 11038174, 21177865, 22219374, 21175768, 23435086, 22935804, 20921139, 23455425, 18321988, 16179260, 20505359, 19347031, 10559924, 17589504, 22302004, 21997368, 21801009, 18552835, 23863160, 20639694, 16940348, 9461583, 16103228, 19855179, 18843052, 17347651, 20588296, 11382761, 22025673, 16799551, 17984323, 17935992, 23295650, 24954904, 18586673, 14723849, 24201109, 19325567, 18570871, 25568150, 17986448, 18388399, 18725534, 16420522, 22193162, 17891140

Parent pathway: Autophagy
Sub-pathways:
- Selective autophagy

Steps, following the curated links (steps without a link are placed after those that make their inputs), forming a cycle whose starting point here is arbitrary:

Reaction 1: p-AMPK:AMP phosphorylates Raptor in the MTORC1 complex
Inputs: MTORC1:RHEB:GTP:p-S758-ULK1:ATG13:RB1CC1:ATG101 [lysosomal membrane] + 2 ATP [cytosol]
Outputs: MTORC1 with p-S722,S792-RPTOR:RHEB:GTP:p-S758-ULK1:ATG13:RB1CC1:ATG101 [lysosomal membrane] + 2 ADP [cytosol]
Catalysed by: p-AMPK heterotrimer:AMP [cytosol], AMP-activated protein kinase activity (EC 2.7.11.1)
Where:
  MTORC1:RHEB:GTP:p-S758-ULK1:ATG13:RB1CC1:ATG101 = complex of Active mTORC1 complex, p-S758-ULK1:ATG13:RB1CC1:ATG101
  Active mTORC1 complex = complex of RHEB:GTP, mTORC1:Ragulator:RagA,B:GTP:RagC,D:GDP:SLC38A9
  RHEB:GTP = complex of RHEB, GTP
  mTORC1:Ragulator:RagA,B:GTP:RagC,D:GDP:SLC38A9 = complex of Ragulator:RagA,B:GTP:RagC,D:GDP:SLC38A9, mTORC1
  Ragulator:RagA,B:GTP:RagC,D:GDP:SLC38A9 = complex of Ragulator:RagA,B:GTP:RagC,D:GDP, Slc38a9
  Ragulator:RagA,B:GTP:RagC,D:GDP = complex of RagA,B:GTP:RagC,D:GDP, Ragulator
  RagA,B:GTP:RagC,D:GDP = complex of RRAGC,RRAGD:GDP, RRAGA, RRAGB:GTP
  RRAGC,RRAGD:GDP = any of RRAGC:GDP, RRAGD:GDP
  RRAGC:GDP = complex of RRAGC, GDP
  RRAGD:GDP = complex of GDP, RRAGD
  RRAGA, RRAGB:GTP = any of RRAGA:GTP, RRAGB:GTP
  RRAGA:GTP = complex of RRAGA, GTP
  RRAGB:GTP = complex of RRAGB, GTP
  Ragulator = complex of Lamtor1, Lamtor5, Lamtor2, Lamtor4, Lamtor3
  mTORC1 = complex of MTOR, MLST8, RPTOR
  p-S758-ULK1:ATG13:RB1CC1:ATG101 = complex of ATG101, p-S758-ULK1 (Ulk1), ATG13, RB1CC1
  p-S758-ULK1 (Ulk1): with O-phospho-L-serine at 758
  MTORC1 with p-S722,S792-RPTOR:RHEB:GTP:p-S758-ULK1:ATG13:RB1CC1:ATG101 = complex of p-S758-ULK1:ATG13:RB1CC1:ATG101, mTORC1 with p-S722,S792-RPTOR:Ragulator:Rag:GNP:RHEB:GTP
  mTORC1 with p-S722,S792-RPTOR:Ragulator:Rag:GNP:RHEB:GTP = complex of mTORC1 with p-RPTOR:Ragulator:Rag:GNP, RHEB:GTP
  mTORC1 with p-RPTOR:Ragulator:Rag:GNP = complex of Ragulator:RagA,B:GTP:RagC,D:GDP:SLC38A9, mTORC1 with p-S722,S792-RPTOR
  mTORC1 with p-S722,S792-RPTOR = complex of MTOR, MLST8, phospho-Rptor
  phospho-Rptor: with O-phospho-L-serine at 722, O-phospho-L-serine at 792
  p-AMPK heterotrimer:AMP = complex of AMP, p-AMPK heterotrimer
  p-AMPK heterotrimer = complex of AMPK gamma, AMPK beta, p-AMPK alpha
  AMPK gamma = any of PRKAG1, PRKAG2, Prkag3
  AMPK beta = any of Prkab1, PRKAB2
  p-AMPK alpha = any of p-T172-PRKAA2 (Prkaa2), p-T183-PRKAA1 (Prkaa1)
  p-T172-PRKAA2 (Prkaa2): with O-phospho-L-threonine at 172
  p-T183-PRKAA1 (Prkaa1): with O-phospho-L-threonine at 183
PMID: 23295650, 21460621, 18439900
Follows, from another pathway: Phosphorylated AMPK binds AMP (in Energy dependent regulation of mTOR by LKB1-AMPK)
Followed by: step 2

Reaction 2: MTORC1 dissociates from ULK complex
Inputs: MTORC1 with p-S722,S792-RPTOR:RHEB:GTP:p-S758-ULK1:ATG13:RB1CC1:ATG101 [lysosomal membrane]
Outputs: p-S758-ULK1:ATG13:RB1CC1:ATG101 [cytosol] + mTORC1 with p-S722,S792-RPTOR:Ragulator:Rag:GNP:RHEB:GTP [lysosomal membrane]
PMID: 21072212, 19211835, 21383122, 23295650, 21460621
Followed by: step 3

Reaction 3: ULK1 is dephosphorylated
Inputs: p-S758-ULK1:ATG13:RB1CC1:ATG101
Outputs: ULK1:ATG13:RB1CC1:ATG101 + Pi
Compartment: cytosol
Where:
  ULK1:ATG13:RB1CC1:ATG101 = complex of ATG101, ULK1, ATG13, RB1CC1
PMID: 21383122, 21460621, 23295650
Followed by: step 4, step 5

Reaction 4: p-AMPK:AMP binds the ULK complex
Inputs: p-AMPK heterotrimer:AMP + ULK1:ATG13:RB1CC1:ATG101
Outputs: p-AMPK heterotrimer:AMP:ULK1:ATG13:RB1CC1:ATG101
Compartment: cytosol
Where:
  p-AMPK heterotrimer:AMP:ULK1:ATG13:RB1CC1:ATG101 = complex of p-AMPK heterotrimer:AMP, ULK1:ATG13:RB1CC1:ATG101
PMID: 19225151, 21801009, 19211835, 9693035, 17595159, 19287211, 21205641, 21258367, 21460621, 19258318, 18036779
Followed by: step 7, step 5

Reaction 5: Active MTORC1 binds the ULK1 complex
Inputs: Active mTORC1 complex [lysosomal membrane] + ULK1:ATG13:RB1CC1:ATG101 [cytosol]
Outputs: MTORC1:RHEB:GTP:ULK1:ATG13:RB1CC1:ATG101 [lysosomal membrane]
Where:
  MTORC1:RHEB:GTP:ULK1:ATG13:RB1CC1:ATG101 = complex of Active mTORC1 complex, ULK1:ATG13:RB1CC1:ATG101
PMID: 19225151, 19211835, 20056399, 21383122, 21258367, 21460621, 18439900
Followed by: step 6

Reaction 6: Active MTORC1 phosphorylates ULK1
Inputs: ATP [cytosol] + MTORC1:RHEB:GTP:ULK1:ATG13:RB1CC1:ATG101 [lysosomal membrane]
Outputs: MTORC1:RHEB:GTP:p-S758-ULK1:ATG13:RB1CC1:ATG101 [lysosomal membrane] + ADP [cytosol]
Catalysed by: MTORC1:RHEB:GTP:ULK1:ATG13:RB1CC1:ATG101 [lysosomal membrane], protein serine/threonine kinase activity (active unit: MTOR) (EC 2.7.11.-)
PMID: 19225151, 19211835, 20056399, 7540986, 21258367, 21460621, 19258318, 23295650
Followed by: step 1

Reaction 7: AMPK (complex) phosphorylates ULK1 (complex)
Inputs: 5 ATP + p-AMPK heterotrimer:AMP:ULK1:ATG13:RB1CC1:ATG101
Outputs: 5 ADP + p-AMPK heterotrimer:AMP:p-S317,467,556,638,T575-ULK1:ATG13:RB1CC1:ATG101
Compartment: cytosol
Catalysed by: p-AMPK heterotrimer:AMP:ULK1:ATG13:RB1CC1:ATG101, protein serine/threonine kinase activity (active unit: p-AMPK heterotrimer:AMP) (EC 2.7.11.-)
Where:
  p-AMPK heterotrimer:AMP:p-S317,467,556,638,T575-ULK1:ATG13:RB1CC1:ATG101 = complex of p-S317,467,556,638,T575-ULK1:ATG13:RB1CC1:ATG101, p-AMPK heterotrimer:AMP
  p-S317,467,556,638,T575-ULK1:ATG13:RB1CC1:ATG101 = complex of ATG101, p-S317,467,556,638,T575-ULK1 (Ulk1), ATG13, RB1CC1
  p-S317,467,556,638,T575-ULK1 (Ulk1): with O-phospho-L-serine at 317, O-phospho-L-serine at 467, O-phospho-L-serine at 556, O-phospho-L-threonine at 575, O-phospho-L-serine at 638
PMID: 23863160, 22932492, 24013547, 19807128, 21205641, 21258367, 20959619, 20811354, 23295650
Followed by: step 8

Reaction 8: Thr-180 of ULK1 is phosphorylated
Inputs: ATP + p-AMPK heterotrimer:AMP:p-S317,467,556,638,T575-ULK1:ATG13:RB1CC1:ATG101
Outputs: p-AMPK heterotrimer:AMP:p-T180,S317,467,556,638,T575-ULK1:ATG13:RB1CC1:ATG101 + ADP
Compartment: cytosol
Catalysed by: p-AMPK heterotrimer:AMP:p-S317,467,556,638,T575-ULK1:ATG13:RB1CC1:ATG101, protein serine/threonine kinase activity (EC 2.7.11.-)
Where:
  p-AMPK heterotrimer:AMP:p-T180,S317,467,556,638,T575-ULK1:ATG13:RB1CC1:ATG101 = complex of p-T180,S317,467,556,638,T575-ULK1:ATG13:RB1CC1:ATG101, p-AMPK heterotrimer:AMP
  p-T180,S317,467,556,638,T575-ULK1:ATG13:RB1CC1:ATG101 = complex of ATG101, p-T180,S317,S467,S556,S638,T575-ULK1 (Ulk1), ATG13, RB1CC1
  p-T180,S317,S467,S556,S638,T575-ULK1 (Ulk1): with O-phospho-L-threonine at 180, O-phospho-L-serine at 317, O-phospho-L-serine at 467, O-phospho-L-serine at 556, O-phospho-L-threonine at 575, O-phospho-L-serine at 638
PMID: 21801009, 20439775, 19807128, 21258367, 21819378
Followed by: step 9
Leads on, in another pathway, to: p-ULK1 phosphorylates DENND3 (in RAB GEFs exchange GTP for GDP on RABs)

Reaction 9: ULK1 phosphorylates ATG13 and RB1CC1
Inputs: p-AMPK heterotrimer:AMP:p-T180,S317,467,556,638,T575-ULK1:ATG13:RB1CC1:ATG101 + 2 ATP
Outputs: 2 ADP + p-AMPK heterotrimer:AMP:p-T180,S317,467,556,638,T575-ULK1:p-ATG13:p-RB1CC1:ATG101
Compartment: cytosol
Catalysed by: p-AMPK heterotrimer:AMP:p-T180,S317,467,556,638,T575-ULK1:ATG13:RB1CC1:ATG101, protein serine/threonine kinase activity (active unit: p-T180,S317,S467,S556,S638,T575-ULK1 (Ulk1)) (EC 2.7.11.-)
Where:
  p-AMPK heterotrimer:AMP:p-T180,S317,467,556,638,T575-ULK1:p-ATG13:p-RB1CC1:ATG101 = complex of p-AMPK heterotrimer:AMP, p-T180,S317,467,556,638,T575-ULK1:p-ATG13:p-RB1CC1:ATG101
  p-T180,S317,467,556,638,T575-ULK1:p-ATG13:p-RB1CC1:ATG101 = complex of ATG101, phospho-Rb1cc1, p-T180,S317,S467,S556,S638,T575-ULK1 (Ulk1), phospho-Atg13
  phospho-Rb1cc1: with phosphorylated residue
  phospho-Atg13: with phosphorylated residue
PMID: 19225151, 10995454, 19211835, 19225150
Followed by: step 10

Reaction 10: ULK complex translocates to the ER
Inputs: p-AMPK heterotrimer:AMP:p-T180,S317,467,556,638,T575-ULK1:p-ATG13:p-RB1CC1:ATG101 [cytosol]
Outputs: p-AMPK heterotrimer:AMP:p-T180,S317,467,556,638,T575-ULK1:ATG13:RB1CC1:ATG101 [endoplasmic reticulum membrane]
PMID: 23727157, 18936157, 24013547, 23884233, 23219485
Followed by: step 11, step 16

Reaction 11: ULK1 phosphorylates AMBRA1:BECN1 complex
Inputs: AMBRA1:DYNLL1,DYNLL2:BECN1 complex + ATP
Outputs: BECN1 complex:p-AMBRA1:DYNLL1,DYNLL2 + ADP
Compartment: cytosol
Catalysed by: p-AMPK heterotrimer:AMP:p-T180,S317,467,556,638,T575-ULK1:ATG13:RB1CC1:ATG101 [endoplasmic reticulum membrane], protein serine/threonine kinase activity (EC 2.7.11.-)
Where:
  AMBRA1:DYNLL1,DYNLL2:BECN1 complex = complex of AMBRA1:DYNLL1,DYNLL2, BECN1 complex
  AMBRA1:DYNLL1,DYNLL2 = complex of DLCs, AMBRA1
  DLCs = any of DYNLL1, DYNLL2
  BECN1 complex = complex of PIK3R4, PIK3C3, ATG14, BECN1
  BECN1 complex:p-AMBRA1:DYNLL1,DYNLL2 = complex of BECN1 complex, p-AMBRA1:DYNLL1,DYNLL2
  p-AMBRA1:DYNLL1,DYNLL2 = complex of DLCs, phospho-Ambra1
  phospho-Ambra1: with phosphorylated residue
PMID: 20921139
Followed by: step 12

Reaction 12: BECN1 complex, p-AMBRA1 dissociate from DYNLL1,DYNLL2
Inputs: BECN1 complex:p-AMBRA1:DYNLL1,DYNLL2
Outputs: DLCs + BECN1 complex + phospho-Ambra1
Compartment: cytosol
PMID: 20921139
Followed by: step 14, step 15, step 13

Reaction 13: AMBRA1 binds DYNLL1,DYNLL2
Inputs: DLCs + AMBRA1
Outputs: AMBRA1:DYNLL1,DYNLL2
Compartment: cytosol
PMID: 21079415, 20921139
Followed by: step 14

Reaction 14: AMBRA1:DYNLL1,DYNLL2 binds BECN1 complex
Inputs: AMBRA1:DYNLL1,DYNLL2 + BECN1 complex
Outputs: AMBRA1:DYNLL1,DYNLL2:BECN1 complex
Compartment: cytosol
PMID: 21079415, 17589504, 20921139, 24587252
Followed by: step 11

Reaction 15: Beclin-1 complex translocates to the ER
Inputs: BECN1 complex [cytosol]
Outputs: Beclin-1 complex [endoplasmic reticulum membrane]
Where:
  Beclin-1 complex = complex of PIK3R4, PIK3C3, ATG14, BECN1
PMID: 23727157, 8999962, 20713597
Followed by: step 16

Reaction 16: ULK1 phosphorylates Beclin-1
Inputs: Beclin-1 complex [endoplasmic reticulum membrane] + ATP [cytosol]
Outputs: ADP [cytosol] + ATG14:PIK3C3:PIK3R4:p-S15-BECN1 [endoplasmic reticulum membrane]
Catalysed by: p-AMPK heterotrimer:AMP:p-T180,S317,467,556,638,T575-ULK1:ATG13:RB1CC1:ATG101 [endoplasmic reticulum membrane], protein serine/threonine kinase activity (EC 2.7.11.-)
Where:
  ATG14:PIK3C3:PIK3R4:p-S15-BECN1 = complex of PIK3R4, PIK3C3, phospho-Becn1, ATG14
  phospho-Becn1: with O-phospho-L-serine at 15
PMID: 23685627
Followed by: step 18, step 17

Reaction 17: The phagophore extends from the PIP3-enriched structure
Inputs: ATG14:PIK3C3:PIK3R4:p-S15-BECN1 [endoplasmic reticulum membrane]
Outputs: ATG14:PIK3C3:PIK3R4:p-S15-BECN1 [phagophore assembly site membrane]
Activated by: ATG9A,(ATG9B) [phagophore assembly site membrane]
Where:
  ATG9A,(ATG9B) = any of ATG9A, ATG9B
PMID: 22456507, 20855505, 19898463, 23878278, 24296784, 25568151, 22826123, 20811355, 24034251, 18725538, 22613832, 16940348, 19855179
Followed by: step 25

Reaction 18: Beclin-1 complex phosphorylates PtdIns
Inputs: PI [endoplasmic reticulum membrane] + ATP [cytosol]
Outputs: ADP [cytosol] + PI3P [endoplasmic reticulum membrane]
Catalysed by: ATG14:PIK3C3:PIK3R4:p-S15-BECN1 [endoplasmic reticulum membrane], 1-phosphatidylinositol-3-kinase activity (active unit: PIK3C3) (EC 2.7.1.137)
Where:
  PI = 1-phosphatidyl-1D-myo-inositol(1-)
  PI3P = phosphatidylinositol 3-phosphate
PMID: 15602573, 20505359, 25568150, 7628435, 19270696, 18725538, 24954904, 20713597

Reaction 19: WIPIs bind PI3P
Inputs: WIPI1,WIPI2,(WDR45,WDR45B) [cytosol] + PI3P [phagophore assembly site membrane]
Outputs: WIPI1,WIPI2,(WDR45,WDR45B):PI3P [phagophore assembly site membrane]
Where:
  WIPI1,WIPI2,(WDR45,WDR45B) = any of WIPI1, WIPI2, WDR45, WDR45B
  WIPI1,WIPI2,(WDR45,WDR45B):PI3P = complex of WIPI1,WIPI2,(WDR45,WDR45B), PI3P
PMID: 20505359, 17618624, 25568150, 24954904, 18586673

Reaction 20: MTMR14, MTMR3 dephosphorylate PI3P
Inputs: PI3P
Outputs: PI
Compartment: endoplasmic reticulum membrane
Catalysed by: MTMR3,MTMR14 [cytosol], protein serine/threonine phosphatase activity (EC 3.1.3.16)
Where:
  MTMR3,MTMR14 = any of MTMR14, MTMR3
PMID: 19590496, 20059746, 20188094

Reaction 21: ATG10:ATG12 binds ATG5
Inputs: ATG12:GlyK166-ATG10 + Atg5
Outputs: ATG12:GlyK166-ATG10:ATG5
Compartment: cytosol
Where:
  ATG12:GlyK166-ATG10 = complex of ATG12, GlyK166-ATG10
  GlyK166-ATG10: with N6-glycyl-L-lysine at 166
  ATG12:GlyK166-ATG10:ATG5 = complex of ATG12:GlyK166-ATG10, Atg5
PMID: 22682742, 16963840, 9759731
Followed by: step 22

Reaction 22: ATG10 transfers ATG12 from ATG10 to ATG5
Inputs: ATG12:GlyK166-ATG10:ATG5
Outputs: ATG10:GlyK130-ATG5:ATG12
Compartment: cytosol
Where:
  ATG10:GlyK130-ATG5:ATG12 = complex of ATG10, GlyK130-ATG5:ATG12
  GlyK130-ATG5:ATG12 = complex of ATG12, GlyK130-ATG5
  GlyK130-ATG5: with N6-glycyl-L-lysine at 130
PMID: 22682742, 16963840, 9759731
Followed by: step 23

Reaction 23: ATG10 dissociates from ATG12:ATG5
Inputs: ATG10:GlyK130-ATG5:ATG12
Outputs: ATG10 + GlyK130-ATG5:ATG12
Compartment: cytosol
PMID: 22682742, 16963840, 9759731
Followed by: step 24, step 26

Reaction 24: ATG5:ATG12 binds ATG16L1
Inputs: 4 Atg16l1 + 4 GlyK130-ATG5:ATG12
Outputs: ATG16L1 complex
Compartment: cytosol
Negative regulators: Atg16l2
Where:
  ATG16L1 complex = complex of 4 Atg16l1, 4 GlyK130-ATG5:ATG12
PMID: 11897782, 12665549, 35426127, 20627085, 31636955, 25484072, 35239457, 31451676, 23202584, 10406794, 22082872
Followed by: step 25

Reaction 25: WIPI2 binds ATG12:ATG5:ATG16L
Inputs: ATG16L1 complex [cytosol] + WIPI2:PI(3,5)P2 [phagophore assembly site membrane]
Outputs: ATG16L1 complex:WIPI2:PI(3,5)P2 [phagophore assembly site membrane]
Where:
  WIPI2:PI(3,5)P2 = complex of WIPI2, PI(3,5)P2
  PI(3,5)P2 = 1-phosphatidyl-1D-myo-inositol 3,5-bisphosphate(5-)
  ATG16L1 complex:WIPI2:PI(3,5)P2 = complex of ATG16L1 complex, WIPI2:PI(3,5)P2
PMID: 18321988, 25568151, 24954904
Followed by: step 28

Reaction 26: ATG5:ATG12 binds ATG16L2
Inputs: Atg16l2 + GlyK130-ATG5:ATG12
Outputs: ATG12:ATG5:ATG16L2
Compartment: cytosol
Where:
  ATG12:ATG5:ATG16L2 = complex of Atg16l2, GlyK130-ATG5:ATG12
PMID: 35426127, 39175123, 20627085, 31636955, 35239457, 31451676, 22082872

Reaction 27: LC3 is cleaved by ATG4
Inputs: LC3 family precursors
Outputs: LC3 family
Compartment: cytosol
Catalysed by: ATG4, cysteine-type endopeptidase activity (EC 3.4.22.-)
Where:
  LC3 family precursors = any of Map1lc3a(1-121), Map1lc3b(2-121), Gabarap(1-117), Gabarapl1(1-117), Gabarapl2(1-117)
  LC3 family = any of Map1lc3a(1-120), Map1lc3b(2-120), Gabarap(1-116), Gabarapl1(1-116), Gabarapl2(1-116)
  ATG4 = any of ATG4B, ATG4A, ATG4C, ATG4D
PMID: 15169837, 11038174, 15187094, 21177865
Followed by: step 30

Reaction 28: ATG16L1 complex transfers LC3 from ATG3 to PE
Inputs: PE [phagophore assembly site membrane] + CysO264-ATG3-MAP1LC3A [cytosol]
Outputs: LC3:PE [phagophore assembly site membrane] + ATG3 [cytosol]
Catalysed by: ATG16L1 complex:WIPI2:PI(3,5)P2 [phagophore assembly site membrane], ubiquitin-like protein transferase activity (active unit: Atg16l1)
Where:
  PE = phosphatidylethanolamine zwitterion
  CysO264-ATG3-MAP1LC3A: with S-(glycyl)-L-cysteine (Cys-Gly) at 264
  LC3:PE = complex of PE, LC3 family
PMID: 18321988, 24345374, 20418806, 15615779, 11825910, 25568151, 18704115, 21497758, 23503366, 11100732, 24747438, 24070471, 21801009, 24201109, 17986448
Followed by: step 29, step 31, step 36

Reaction 29: LC3 de-lipidation by ATG4
Inputs: LC3:PE [phagophore assembly site membrane]
Outputs: PE [phagophore assembly site membrane] + LC3 family [cytosol]
Catalysed by: ATG4 [cytosol], cysteine-type endopeptidase activity (EC 3.4.22.-)
PMID: 17347651, 19322194, 15169837, 11038174, 16325851
Followed by: step 30

Reaction 30: LC3 binds ATG7 dimer
Inputs: LC3 family + ATG7 dimer
Outputs: CysO572-ATG7-LC3:ATG7
Compartment: cytosol
Where:
  ATG7 dimer = complex of 2 ATG7
  CysO572-ATG7-LC3:ATG7 = complex of CysO572-ATG7-MAP1LC3A, ATG7
  CysO572-ATG7-MAP1LC3A: with S-(glycyl)-L-cysteine (Cys-Gly) at 572
PMID: 11096062, 22170151, 11100732
Followed by: step 31

Reaction 31: LC3:ATG7 dimer binds ATG3
Inputs: CysO572-ATG7-LC3:ATG7 + ATG3
Outputs: CysO572-ATG7-LC3:ATG7:ATG3
Compartment: cytosol
Where:
  CysO572-ATG7-LC3:ATG7:ATG3 = complex of CysO572-ATG7-MAP1LC3A, ATG7, ATG3
PMID: 22170151, 24699082, 11100732
Followed by: step 32

Reaction 32: ATG3 transfers LC3 from ATG7 to ATG3
Inputs: CysO572-ATG7-LC3:ATG7:ATG3
Outputs: CysO264-ATG3-LC3:ATG7 dimer
Compartment: cytosol
Catalysed by: CysO572-ATG7-LC3:ATG7:ATG3, Atg8-family ligase activity
Where:
  CysO264-ATG3-LC3:ATG7 dimer = complex of CysO264-ATG3-MAP1LC3A, ATG7 dimer
PMID: 24747438, 11825910, 22170151, 24699082, 11100732
Followed by: step 33

Reaction 33: ATG7:ATG3:LC3 dissociates
Inputs: CysO264-ATG3-LC3:ATG7 dimer
Outputs: CysO264-ATG3-MAP1LC3A + ATG7 dimer
Compartment: cytosol
PMID: 24747438, 11825910, 22170151, 24699082
Followed by: step 28, step 30, step 34

Reaction 34: ATG12 binds ATG7 dimer
Inputs: ATG7 dimer + ATG12
Outputs: ATG12:ATG7 dimer
Compartment: cytosol
Where:
  ATG12:ATG7 dimer = complex of ATG7 dimer, ATG12
PMID: 11139573, 11096062, 10233150
Followed by: step 35

Reaction 35: ATG12 forms a thioester bond with ATG7 dimer
Inputs: ATG12:ATG7 dimer
Outputs: ATG12:ATG7:CysO572-ATG7
Compartment: cytosol
Where:
  ATG12:ATG7:CysO572-ATG7 = complex of CysO572-ATG7:ATG7, ATG12
  CysO572-ATG7:ATG7 = complex of CysO572-ATG7, ATG7
  CysO572-ATG7: with S-(glycyl)-L-cysteine (Cys-Gly) at 572
PMID: 11139573, 11096062, 10233150

Reaction 36: Autophagosome maturation
Inputs: LC3:PE [phagophore assembly site membrane]
Outputs: LC3:PE [autophagosome membrane]
Activated by: UVRAG complex [cytosol] | ESCRT-III [cytosol]
Where:
  UVRAG complex = complex of PIK3R4, PIK3C3, BECN1, UVRAG
  ESCRT-III = complex of CHMP7, CHMP3, CHMP6, CHMP2, CHMP4
  CHMP2 = any of CHMP2A, CHMP2B
  CHMP4 = any of CHMP4B, CHMP4C
PMID: 20588296, 20059746, 18552835, 25568151, 18388399, 17683935, 16420522, 22193162, 17984323, 17935992
Follows, from another pathway: LC3 binds the autophagosome membrane Atg5-Atg12 complex (in PINK1-PRKN Mediated Mitophagy); LC3 binds the autophagosome membrane Atg5-Atg12 complex (in Receptor Mediated Mitophagy)

Reaction 37: Rheb in the MTORC1 complex hydrolyses GTP
Inputs: Active mTORC1 complex
Outputs: mTORC1:Ragulator:Rag:GNP:RHEB:GDP
Compartment: lysosomal membrane
Catalysed by: Active mTORC1 complex, GTPase activity (active unit: RHEB) (EC 3.6.5.-)
Activated by: TSC1:p-S1387-TSC2 [cytosol]
Where:
  mTORC1:Ragulator:Rag:GNP:RHEB:GDP = complex of RHEB:GDP, mTORC1:Ragulator:RagA,B:GTP:RagC,D:GDP:SLC38A9
  RHEB:GDP = complex of GDP, RHEB
  TSC1:p-S1387-TSC2 = complex of TSC1, 2 phospho-Tsc2 {O-phospho-L-serine at 1387}
PMID: 21383122, 21460621, 18439900
Follows, from another pathway: p-AMPK phosphorylates TSC1:TSC2 (in TP53 Regulates Metabolic Genes); Formation of active mTORC1 complex (in MTOR signalling)

Participating genes (sub-pathways included) (115): Ambra1, Arl13b, Atg10, Atg101, Atg12, Atg13, Atg14, Atg16l1, Atg16l2, Atg3, Atg4a, Atg4b, Atg4c, Atg4d, Atg5, Atg7, Atg9a, Atg9b, Atm, Becn1, Cetn1, Cftr, Chmp2a, Chmp2b, Chmp3, Chmp4b, Chmp4c, Chmp6, Chmp7, Csnk2a1, Csnk2a2, Csnk2b, Dync1h1, Dync1i1, Dync1i2, Dync1li1, Dync1li2, Dynll1, Dynll2, Fundc1, Gabarap, Gabarapl1, Gabarapl2, Hdac6, Ift88, Lamtor1, Lamtor2, Lamtor3, Lamtor4, Lamtor5, Map1lc3a, Map1lc3b, Mfn1, Mfn2, Mlst8, Mterf3, Mtmr14, Mtmr3, Mtor, Nbr1, Optn, Park7, Pcnt, Pex5, Pgam5, Pik3c3, Pik3r4, Pink1, Prkaa1, Prkaa2, Prkab1, Prkab2, Prkag1, Prkag2, Prkag3, Prkn, Rb1cc1, Rheb, Rps27a, Rptor, Rraga, Rragb, Rragc, Rragd, Slc38a9, Sqstm1, Src, Tbk1, Tomm20, Tomm22, Tomm40, Tomm5, Tomm6, Tomm7, Tomm70a, Tsc1, Tsc2, Uba52, Ubb, Ubc, Ube2d2a, Ube2d3, Ube2l3, Ube2n, Ube2v1, Ulk1, Usp30, Uvrag, Vdac1, Vdac2, Vdac3, Wdr45, Wdr45b, Wipi1, Wipi2